Tetrahydrofolate biosynthesis in Rodentibacter myodis

Class: Cofactor biosynthesis. Proteins placed by automatic annotation (unreviewed entries).

Sub-pathway: 2-amino-4-hydroxy-6-hydroxymethyl-7,8-dihydropteridine diphosphate from 7,8-dihydroneopterin triphosphate
Step 3 of 4: dihydroneopterin aldolase (EC 4.1.2.25); 7,8-dihydroneopterin epimerase (EC 5.1.99.8). Genes: BKL49_09260 (A0A1V3JKV9)
  7,8-dihydroneopterin = 6-hydroxymethyl-7,8-dihydropterin + glycolaldehyde [RHEA:10540]
  7,8-dihydroneopterin = 7,8-dihydromonapterin [RHEA:45328]

Sub-pathway: 7,8-dihydrofolate from 2-amino-4-hydroxy-6-hydroxymethyl-7,8-dihydropteridine diphosphate and 4-aminobenzoate
Step 2 of 2: tetrahydrofolate synthase (EC 6.3.2.17); dihydrofolate synthase (EC 6.3.2.12). Genes: BKL49_11700 (A0A1V3JFX8)
  (6S)-5,6,7,8-tetrahydrofolyl-(gamma-L-Glu)(n) + L-glutamate + ATP = (6S)-5,6,7,8-tetrahydrofolyl-(gamma-L-Glu)(n+1) + ADP + phosphate + H(+) [RHEA:10580]
  7,8-dihydropteroate + L-glutamate + ATP = 7,8-dihydrofolate + ADP + phosphate + H(+) [RHEA:23584]
  (6R)-5,10-methylenetetrahydrofolyl-(gamma-L-Glu)(n) + L-glutamate + ATP = (6R)-5,10-methylenetetrahydrofolyl-(gamma-L-Glu)(n+1) + ADP + phosphate + H(+) [RHEA:51912]
  10-formyltetrahydrofolyl-(gamma-L-Glu)(n) + L-glutamate + ATP = 10-formyltetrahydrofolyl-(gamma-L-Glu)(n+1) + ADP + phosphate + H(+) [RHEA:51904]

Sub-pathway: 5,6,7,8-tetrahydrofolate from 7,8-dihydrofolate
Step 1 of 1: dihydrofolate reductase (EC 1.5.1.3). Genes: BKL49_08500 (A0A1V3JLQ9)
  (6S)-5,6,7,8-tetrahydrofolate + NADP(+) = 7,8-dihydrofolate + NADPH + H(+) [RHEA:15009]

Not placed at a step:
Other members. Genes: BKL49_05875 (A0A1V3JQY7)
